Organism: Helianthus annuus
Source: MapMan bin assignment (PLAZA 5.0)

Genes assigned to this bin (1):
- HanXRQChr16g0519981

MapMan bin: RNA processing > RNA modification > N6-threonylcarbamoylation > mitochondrial tRNA threonylcarbamoyl transferase
Identifier: 16.5.2.3
Parent bin: RNA processing > RNA modification > N6-threonylcarbamoylation
